Tetrahydrofolate interconversion in Pseudazoarcus pumilus

Class: One-carbon metabolism. Proteins placed by automatic annotation (unreviewed entries).

Member: glycine hydroxymethyltransferase (EC 2.1.2.1). Genes: glyA (C0099_06830, A0A2I6S5Z4)
  (6R)-5,10-methylene-5,6,7,8-tetrahydrofolate + glycine + H2O = (6S)-5,6,7,8-tetrahydrofolate + L-serine [RHEA:15481]
Member: methylenetetrahydrofolate reductase (NADH) (EC 1.5.1.54); methylenetetrahydrofolate reductase [NAD(P)H] (EC 1.5.1.20). Genes: metF (C0099_02260, A0A2I6S3Q3)
  (6S)-5-methyl-5,6,7,8-tetrahydrofolate + NAD(+) = (6R)-5,10-methylene-5,6,7,8-tetrahydrofolate + NADH + H(+) [RHEA:19821]
Member: methenyltetrahydrofolate cyclohydrolase (EC 3.5.4.9); methylenetetrahydrofolate dehydrogenase (NADP(+)) (EC 1.5.1.5). Genes: folD (C0099_06570, A0A2I6S5T7)
  (6R)-5,10-methenyltetrahydrofolate + H2O = (6R)-10-formyltetrahydrofolate + H(+) [RHEA:23700]
  (6R)-5,10-methylene-5,6,7,8-tetrahydrofolate + NADP(+) = (6R)-5,10-methenyltetrahydrofolate + NADPH [RHEA:22812]
